UMP biosynthesis via de novo pathway in Roseateles puraquae

Class: Pyrimidine metabolism. Proteins placed by automatic annotation (unreviewed entries).

Sub-pathway: (S)-dihydroorotate from bicarbonate
Step 1 of 3: carbamoyl-phosphate synthase (glutamine-hydrolyzing) (EC 6.3.5.5); glutaminase (EC 3.5.1.2). Genes: carA (CDO81_03565, A0A254NFE7)
  hydrogencarbonate + L-glutamine + 2 ATP + H2O = carbamoyl phosphate + L-glutamate + 2 ADP + phosphate + 2 H(+) [RHEA:18633]
  L-glutamine + H2O = L-glutamate + NH4(+) [RHEA:15889]
Step 1 of 3: carbamoyl-phosphate synthase (glutamine-hydrolyzing) (EC 6.3.5.5); carbamoyl-phosphate synthase (ammonia) (EC 6.3.4.16). Genes: carB (CDO81_03555, A0A254NCS8)
  hydrogencarbonate + L-glutamine + 2 ATP + H2O = carbamoyl phosphate + L-glutamate + 2 ADP + phosphate + 2 H(+) [RHEA:18633]
  hydrogencarbonate + NH4(+) + 2 ATP = carbamoyl phosphate + 2 ADP + phosphate + 2 H(+) [RHEA:18029]
Step 2 of 3: aspartate carbamoyltransferase (EC 2.1.3.2). Genes: pyrB (CDO81_05575, A0A254NM52)
  carbamoyl phosphate + L-aspartate = N-carbamoyl-L-aspartate + phosphate + H(+) [RHEA:20013]
Step 3 of 3: dihydroorotase (EC 3.5.2.3). Genes: pyrC (CDO81_26495, A0A254MZF6)
  (S)-dihydroorotate + H2O = N-carbamoyl-L-aspartate + H(+) [RHEA:24296]

Sub-pathway: orotate from (S)-dihydroorotate (quinone route)
Step 1 of 1: dihydroorotate dehydrogenase (quinone) (EC 1.3.5.2). Genes: pyrD (CDO81_02775, A0A254NCM6)
  (S)-dihydroorotate + a quinone = orotate + a quinol [RHEA:30187]

Sub-pathway: UMP from orotate
Step 1 of 2: orotate phosphoribosyltransferase (EC 2.4.2.10). Genes: pyrE (CDO81_16610, A0A254N542)
  orotidine 5'-phosphate + diphosphate = orotate + 5-phospho-alpha-D-ribose 1-diphosphate [RHEA:10380]
Step 2 of 2: orotidine-5'-phosphate decarboxylase (EC 4.1.1.23). Genes: pyrF (CDO81_08220, A0A254N959)
  orotidine 5'-phosphate + H(+) = UMP + CO2 [RHEA:11596]
